Organism: Actinopolymorpha singaporensis DSM 22024, genome GCF_900104745.1 (Actinomycetota); 8 of 12 orthologous groups of one pathway present.

- ribA, GTP cyclohydrolase II (COG0807; EC 3.5.4.25): BLU27_RS08470 (WP_092652170.1, 207 aa), BLU27_RS20245 (WP_092655235.1, 421 aa)
  GTP + 4 H2O = 2,5-diamino-6-hydroxy-4-(5-phosphoribosylamino)-pyrimidine + formate + 2 phosphate + 3 H(+)
- ArfB, 2-amino-5-formylamino-6-ribosylaminopyrimidin-4-one 5'-monophosphate deformylase (COG1402; EC 3.5.1.102): BLU27_RS21110 (WP_092655392.1, 245 aa)
  2-amino-5-formylamino-6-(5-phospho-D-ribosylamino)pyrimidin-4(3H)-one + H2O = 2,5-diamino-6-(1-D-ribosylamino)pyrimidin-4(3H)-one 5'-phosphate + formate + H(+)
- RibD1, Diaminohydroxyphosphoribosylaminopyrimidine deaminase (COG0117; EC 3.5.4.26): BLU27_RS22120 (WP_092658046.1, 375 aa)
  2,5-diamino-6-hydroxy-4-(5-phosphoribosylamino)-pyrimidine + H2O + H(+) = 5-amino-6-(5-phospho-D-ribosylamino)uracil + NH4(+)
- RibD2, 5-amino-6-(5-phosphoribosylamino)uracil reductase (COG1985; EC 1.1.1.193): BLU27_RS05555 (WP_092651179.1, 180 aa), BLU27_RS19710 (WP_157728704.1, 254 aa), BLU27_RS22120 (WP_092658046.1, 375 aa)
  5-amino-6-(5-phospho-D-ribitylamino)uracil + NADP(+) = 5-amino-6-(5-phospho-D-ribosylamino)uracil + NADPH + H(+)
- RibB, 3,4-dihydroxy-2-butanone 4-phosphate synthase (COG0108; EC 4.1.99.12): BLU27_RS20245 (WP_092655235.1, 421 aa)
  D-ribulose 5-phosphate = (2S)-2-hydroxy-3-oxobutyl phosphate + formate + H(+)
- RibE, 6,7-dimethyl-8-ribityllumazine synthase (COG0054; EC 2.5.1.78): BLU27_RS20250 (WP_092655236.1, 173 aa)
  (2S)-2-hydroxy-3-oxobutyl phosphate + 5-amino-6-(D-ribitylamino)uracil = 6,7-dimethyl-8-(1-D-ribityl)lumazine + phosphate + 2 H2O + H(+)
- RibC, Riboflavin synthase (COG0307; EC 2.5.1.9): BLU27_RS20235 (WP_092655233.1, 216 aa)
  2 6,7-dimethyl-8-(1-D-ribityl)lumazine + H(+) = 5-amino-6-(D-ribitylamino)uracil + riboflavin
- RibF1, FAD synthase (COG0196; EC 2.7.7.2): BLU27_RS25445 (WP_092656133.1, 370 aa)
  FMN + ATP + H(+) = FAD + diphosphate
Not found in this genome: gch3 (COG2429), RibCA (COG1731), RifK (COG1339), RibL (COG0615)

Pathway or system: Riboflavin/FAD biosynthesis.
